A KEGG organism pathway
Organism: Methylophaga marina (Prokaryotes > Bacteria > other Gammaproteobacteria > Methylophaga)
The steps and any description are KEGG's general ones. This genome's genes are matched to them by orthology.

[Reaction sequence 1]
Step 1: L-Glutamate => L-Glutamyl 5-phosphate. ATP + L-Glutamate <=> ADP + L-Glutamyl 5-phosphate (R00239, EC 2.7.2.11). Catalysed by glutamate 5-kinase: proB (GCM100_12360).
Step 2: L-Glutamyl 5-phosphate => L-Glutamate 5-semialdehyde. L-Glutamate 5-semialdehyde + Orthophosphate + NADP+ <=> L-Glutamyl 5-phosphate + NADPH + H+ (R03313, EC 1.2.1.41). Catalysed by glutamate-5-semialdehyde dehydrogenase: proA (GCM100_06870).
Step 3: L-Glutamate 5-semialdehyde <=> (S)-1-Pyrroline-5-carboxylate. L-Glutamate 5-semialdehyde <=> (S)-1-Pyrroline-5-carboxylate + H2O (R03314). Non-enzymatic.
Step 4: (S)-1-Pyrroline-5-carboxylate <=> L-Proline. L-Proline + NADP+ <=> (S)-1-Pyrroline-5-carboxylate + NADPH + H+ (R01251, EC 1.5.1.2). Catalysed by pyrroline-5-carboxylate reductase: proC (GCM100_19450).

[Reaction sequence 2 (genes listed for only part of it)]
Step 1: L-Arginine => Agmatine. L-Arginine <=> Agmatine + CO2 (R00566, EC 4.1.1.19). Catalysed by arginine decarboxylase: speA (GCM100_27860).
Step 2: Agmatine => Putrescine. Reaction R01157. No gene is listed for this step.
Step 3: New starting compound: S-Adenosyl-L-methionine => S-Adenosylmethioninamine. Reaction R00178. No gene is listed for this step.
Step 4: S-Adenosylmethioninamine + Putrescine => Spermidine. S-Adenosylmethioninamine + Putrescine <=> 5'-Methylthioadenosine + Spermidine (R01920, EC 2.5.1.16). Catalysed by spermidine synthase: speE (GCM100_02890).

[Further reactions]
  (S)-1-Pyrroline-5-carboxylate <=> L-Proline. L-Proline + NAD+ <=> (S)-1-Pyrroline-5-carboxylate + NADH + H+ (R01248, EC 1.5.1.2). Catalysed by pyrroline-5-carboxylate reductase: proC.
  Agmatine => N1-[(S)-3-amino-3-carboxypropyl]agmatine. N1-[(S)-3-amino-3-carboxypropyl]agmatine + NADP+ + H2O <=> Agmatine + L-Aspartate 4-semialdehyde + NADPH + H+ (R13291, EC 1.5.1.55). Catalysed by carboxyaminopropylagmatine dehydrogenase: GCM100_27870.
  N1-[(S)-3-amino-3-carboxypropyl]agmatine => N1-(3-Aminopropyl)agmatine. N1-[(S)-3-amino-3-carboxypropyl]agmatine <=> N1-(3-Aminopropyl)agmatine + CO2 (R13284, EC 4.1.1.127). Catalysed by carboxyaminopropylagmatine decarboxylase: nspC (GCM100_27890).
  N1-(3-Aminopropyl)agmatine => Urea + Spermidine. N1-(3-Aminopropyl)agmatine + H2O <=> Spermidine + Urea (R10347, EC 3.5.3.24). Catalysed by N1-aminopropylagmatine ureohydrolase: GCM100_27900.
  Creatinine <=> Creatine. Creatinine + H2O <=> Creatine (R01884, EC 3.5.2.10). Catalysed by creatinine amidohydrolase: GCM100_18960.
  L-1-Pyrroline-3-hydroxy-5-carboxylate => Hydroxyproline. Hydroxyproline + NAD+ <=> L-1-Pyrroline-3-hydroxy-5-carboxylate + NADH + H+ (R03291, EC 1.5.1.2). Catalysed by pyrroline-5-carboxylate reductase: proC.
  L-1-Pyrroline-3-hydroxy-5-carboxylate => Hydroxyproline. Hydroxyproline + NADP+ <=> L-1-Pyrroline-3-hydroxy-5-carboxylate + NADPH + H+ (R03293, EC 1.5.1.2). Catalysed by pyrroline-5-carboxylate reductase: proC.
  L-erythro-4-Hydroxyglutamate => (4R)-4-Hydroxy-2-oxoglutarate. L-erythro-4-Hydroxyglutamate + 2-Oxoglutarate <=> (4R)-4-Hydroxy-2-oxoglutarate + L-Glutamate (R05052, EC 2.6.1.1). Catalysed by aspartate aminotransferase: aatA (GCM100_04990).
  L-erythro-4-Hydroxyglutamate => (4R)-4-Hydroxy-2-oxoglutarate. D-Aspartate + (4R)-4-Hydroxy-2-oxoglutarate <=> Oxaloacetate + L-erythro-4-Hydroxyglutamate (R05053, EC 2.6.1.21). Catalysed by D-alanine transaminase: GCM100_24260.
  Peptide => L-Proline. Peptide + H2O <=> L-Proline + Peptide (R00135, EC 3.4.11.5). Catalysed by proline iminopeptidase: GCM100_06080.

The pathway described above: Arginine and proline metabolism - Methylophaga marina
KEGG pathway mmaf00330
Class: Metabolism > Amino acid metabolism

[Modules complete in this genome]
  Proline biosynthesis, glutamate => proline (M00015)
